Mismatch repair - Halomonas campaniensis
KEGG pathway hcs03430
Organism: Halomonas campaniensis (Prokaryotes > Bacteria > other Gammaproteobacteria > Halomonas)
Derived from the reference map by orthology, which does not show that the pathway is active here.
Class: Genetic Information Processing > Replication and repair

DNA mismatch repair (MMR) is a highly conserved biological pathway that plays a key role in maintaining genomic stability. MMR corrects DNA mismatches generated during DNA replication, thereby preventing mutations from becoming permanent in dividing cells. MMR also suppresses homologous recombination and was recently shown to play a role in DNA damage signaling. Defects in MMR are associated with genome-wide instability, predisposition to certain types of cancer including HNPCC, resistance to certain chemotherapeutic agents, and abnormalities in meiosis and sterility in mammalian systems. The Escherichia coli MMR pathway has been extensively studied and is well characterized. In E. coli, the mismatch-activated MutS-MutL-ATP complex licenses MutH to incise the nearest unmethylated GATC sequence. UvrD and an exonuclease generate a gap. This gap is filled by pol III and DNA ligase. The GATC sites are then methylated by Dam. Several human MMR proteins have been identified based on their homology to E. coli MMR proteins. These include human homologs of MutS and MutL. Although E. coli MutS and MutL proteins are homodimers, human MutS and MutL homologs are heterodimers. The role of hemimethylated dGATC sites as a signal for strand discrimination is not conserved from E. coli to human. Human MMR is presumed to be nick-directed in vivo, and is thought to discriminate daughter and template strands using a strand-specific nick.

## Genes
FF32_09690: DNA mismatch repair protein MutS [K03555]
mutL (FF32_17805): DNA mismatch repair protein [K03572]
uvrD (FF32_05730): DNA-dependent helicase II [K03657; EC 5.6.2.4]
FF32_17210: DNA helicase UvrD [K03657; EC 5.6.2.4]
FF32_08465: exonuclease I [K01141; EC 3.1.11.1]
FF32_09945: exodeoxyribonuclease [K03601; EC 3.1.11.6]
FF32_05235: exodeoxyribonuclease VII [K03602; EC 3.1.11.6]
FF32_08545: single-stranded DNA exonuclease [K07462; EC 3.1.-.-]
FF32_06955: single-stranded DNA-binding protein [K03111]
FF32_08885: DNA polymerase III subunit alpha [K02337; EC 2.7.7.7]
FF32_06270: DNA polymerase III subunit beta [K02338; EC 2.7.7.7]
FF32_12200: DNA polymerase III subunit gamma/tau [K02343; EC 2.7.7.7]
FF32_13785: DNA polymerase III subunit delta [K02340; EC 2.7.7.7]
FF32_17230: DNA polymerase III subunit delta' [K02341; EC 2.7.7.7]
FF32_01440: DNA polymerase III subunit epsilon [K02342; EC 2.7.7.7]
FF32_02215: DNA polymerase III subunit epsilon [K02342; EC 2.7.7.7]
FF32_14715: DNA polymerase III subunit epsilon [K02342; EC 2.7.7.7]
FF32_14755: DNA polymerase III subunit epsilon [K02342; EC 2.7.7.7]
FF32_16100: DNA polymerase III subunit epsilon [K02342; EC 2.7.7.7]
FF32_09035: DNA polymerase III subunit chi [K02339; EC 2.7.7.7]
FF32_06545: DNA ligase [K01972; EC 6.5.1.2]
ligA (FF32_09850): NAD-dependent DNA ligase LigA [K01972; EC 6.5.1.2]
